# Photosynthesis > photophosphorylation > photosystem II > PS-II complex > component PsbX

Organism: Glycine max
Source: MapMan bin assignment (PLAZA 5.0)

Genes assigned to this bin (5):
- LOC100305487 (uncharacterized LOC100305487)
- LOC100305808 (photosystem II subunit X-like protein)
- LOC100306291 (uncharacterized LOC100306291)
- LOC100780841 (uncharacterized LOC100780841)
- LOC100792794 (uncharacterized LOC100792794)

Identifier: 1.1.1.2.12
Parent bin: Photosynthesis > photophosphorylation > photosystem II > PS-II complex
